MapMan bin: Protein homeostasis > ubiquitin-proteasome system > ubiquitin-fold protein deconjugation > ubiquitin deconjugation > UCH deubiquitinase activities > deubiquitinase (UCH3)
Species: Eragrostis curvula
Database: MapMan bin assignment (PLAZA 5.0)
Identifier: 19.2.3.1.3.2
Parent bin: Protein homeostasis > ubiquitin-proteasome system > ubiquitin-fold protein deconjugation > ubiquitin deconjugation > UCH deubiquitinase activities

Genes assigned to this bin (2):
- EJB05_20531
- EJB05_40062
